# SNARE interactions in vesicular transport - Neodiprion fabricii
KEGG pathway nfb04130
Organism: Neodiprion fabricii (Eukaryotes > Animals > Insects > Hymenoptera)
Derived from the reference map by orthology, which does not show that the pathway is active here.
Class: Genetic Information Processing > Folding, sorting and degradation

Interactions and regulation (reference wiring, genes placed by orthology)
- Key: -> activation, -| inhibition, => induced expression, =| repressed expression, --- binding, -+- dissociation, ..> indirect effect, -/- lost interaction, ... state change.
- Syb/124180574 [VAMP2] -> 124174907 [STX1A]/124183549 [STX1A]
- 124178528 [VAMP4] -> 124174907 [STX1A]/124183549 [STX1A]
- 124178528 [VAMP4] -> the complex of Syx16 + Vti1a/Vti1b
- Ykt6 -> the complex of Vti1a/Vti1b + Syx8 + Syx7
- Bet1 -> the complex of Sec22 + Membrin + Syx5
- Sec22 -> the complex of Sec20 + Use1 + Syx18

Genes
- 124174907: syntaxin-1A isoform X1 [K04560]
- 124183549: syntaxin-1A-like [K04560]
- Syx7 (124176360): syntaxin-7 [K08488]
- Syx16 (124178002): syntaxin-16 isoform X1 [K08489]
- Syx5 (124177112): syntaxin-5 [K08490]
- Syx17 (124174618): syntaxin-17 [K08491]
- Syx18 (124184950): syntaxin-18 [K08492]
- Vti1a (124179266): vesicle transport through interaction with t-SNAREs homolog 1A [K08493]
- Vti1b (124179388): vesicle transport through interaction with t-SNAREs homolog 1B [K08493]
- Gos28 (124177205): Golgi SNAP receptor complex member 1 [K08495]
- Membrin (124180952): Golgi SNAP receptor complex member 2 [K08496]
- Sec20 (124176143): vesicle transport protein SEC20 [K08497]
- Syx8 (124181274): syntaxin-8 [K08501]
- Bet1 (124183323): BET1-like protein [K08504]
- Use1 (124174322): vesicle transport protein USE1 isoform X1 [K08507]
- Snap29 (124178509): synaptosomal-associated protein 29 [K08509]
- 124180574: vesicle-associated membrane protein 2-like [K13504]
- Syb (124180576): synaptobrevin-1-like isoform X1 [K13504]
- 124178528: vesicle-associated membrane protein 4-like [K08513]
- Vamp7 (124180993): vesicle-associated membrane protein 7 isoform X1 [K08515]
- Ykt6 (124180267): synaptobrevin homolog YKT6 [K08516]
- Sec22 (124178793): vesicle-trafficking protein SEC22b [K08517]
